Organism: Granulicella tundricola MP5ACTX9, genome GCF_000178975.2 (Acidobacteriota); 9 of 9 orthologous groups of one pathway present.

- LpxA, Acyl-[acyl carrier protein]--UDP-N-acetylglucosamine O-acyltransferase (COG1043; EC 2.3.1.129): ACIX9_RS03395 (WP_013579077.1, 261 aa)
- LpxC, UDP-3-O-acyl-N-acetylglucosamine deacetylase (COG0774; EC 3.5.1.108): ACIX9_RS18500 (WP_013582024.1, 308 aa)
- LpxD, UDP-3-O-[3-hydroxymyristoyl] glucosamine N-acyltransferase (COG1044; EC 2.3.1.191): ACIX9_RS07460 (WP_013579868.1, 335 aa), ACIX9_RS12990 (WP_013580941.1, 319 aa)
- LpxB, Lipid A disaccharide synthetase (COG0763; EC 2.4.1.182): ACIX9_RS10275 (WP_232298858.1, 403 aa)
- LpxK, Tetraacyldisaccharide-1-P 4'-kinase (Lipid A 4'-kinase) (COG1663; EC 2.7.1.130): ACIX9_RS04190 (WP_013579233.1, 327 aa)
- KdsA, 3-deoxy-D-manno-octulosonic acid (KDO) 8-phosphate synthase (COG2877; EC 2.5.1.55): ACIX9_RS17350 (WP_013581797.1, 279 aa)
- KdsB, CMP-2-keto-3-deoxyoctulosonic acid synthetase (COG1212; EC 2.7.7.38): ACIX9_RS14125 (WP_013581169.1, 240 aa)
- KdtA, 3-deoxy-D-manno-octulosonic-acid transferase (COG1519; EC 2.4.99.12;EC 2.4.99.13): ACIX9_RS04195 (WP_013579234.1, 431 aa)
- LpxP, Palmitoleoyl-ACP: Kdo2-lipid-IV acyltransferase (COG1560; EC 2.3.1.242): ACIX9_RS12985 (WP_013580940.1, 313 aa)

Pathway or system: Lipid A biosynthesis.
